A KEGG organism pathway
Organism: Staphylococcus delphini (Prokaryotes > Bacteria > Bacilli > Staphylococcus)
Derived from the reference map by orthology, which does not show that the pathway is active here.

Interactions and regulation (reference wiring, genes placed by orthology):
* beta-Lactam antibiotics inhibits pbp1, pbp2, pbp3 and bmrA.
* beta-Lactam antibiotics indirectly activates oppA group (oppA, oppB, oppC_3, gsiA_6, gsiA_5).

Genes:
* oppA (NCTC12225_02077): oligopeptide ABC transporter periplasmic oligopeptide-binding protein [K15580]
* oppB (NCTC12225_02081): oligopeptide transport system permease [K15581]
* oppC_3 (NCTC12225_02080): oligopeptide transport system permease [K15582]
* gsiA_6 (NCTC12225_02079): oligopeptide transport ATP-binding protein [K15583]
* gsiA_5 (NCTC12225_02078): oligopeptide transport ATP-binding protein [K10823]
* bmrA (NCTC12225_02323): multidrug resistance ABC transporter ATP-binding and permease [K18104; EC 7.6.2.2]
* pbp1 (NCTC12225_01867): penicillin-binding protein 1 [K12552; EC 3.4.-.-]
* pbp3 (NCTC12225_01456): penicillin-binding protein 3 [K12553; EC 3.4.-.-]
* pbp2 (NCTC12225_01556): penicillin-binding protein 2 [K05366; EC 2.4.99.28, 3.4.16.4]

The pathway described above: beta-Lactam resistance - Staphylococcus delphini
KEGG pathway sdp01501
Class: Human Diseases > Drug resistance: antimicrobial
